L-histidine degradation into L-glutamate in Paenimyroides baculatum

Class: Amino-acid degradation. Proteins placed by automatic annotation (unreviewed entries).

Sub-pathway: N-formimidoyl-L-glutamate from L-histidine
Step 1 of 3: histidine ammonia-lyase (EC 4.3.1.3). Genes: hutH (F0460_09845, A0A5M6CIW2)
  L-histidine = trans-urocanate + NH4(+) [RHEA:21232]
Step 2 of 3: urocanate hydratase (EC 4.2.1.49). Genes: F0460_12725 (A0A5M6CHU4)
  4-imidazolone-5-propanoate = trans-urocanate + H2O [RHEA:13101]
Step 3 of 3: imidazolonepropionase (EC 3.5.2.7). Genes: hutI (F0460_13885, A0A5M6CET3)
  4-imidazolone-5-propanoate + H2O = N-formimidoyl-L-glutamate [RHEA:23660]
